Organism: Utricularia gibba
Source: MapMan bin assignment (PLAZA 5.0)

Genes assigned to this bin (1):
- unitig_52.g17407

MapMan bin: Protein biosynthesis > translation initiation > mRNA loading > eIF-iso4F unwinding complex > component eIF-iso4E
Identifier: 17.4.2.4.1
Parent bin: Protein biosynthesis > translation initiation > mRNA loading > eIF-iso4F unwinding complex
